# Cysteine and methionine metabolism - Anoplopoma fimbria (sablefish)
KEGG pathway afb00270
Organism: Anoplopoma fimbria (sablefish) (Eukaryotes > Animals > Fishes > other Teleostei)
Projected from a reference pathway through KEGG orthologs, so not all of it need apply to this organism.
Class: Metabolism > Amino acid metabolism

Cysteine and methionine are sulfur-containing amino acids. Cysteine is synthesized from serine through different pathways in different organism groups. In bacteria and plants, cysteine is converted from serine (via acetylserine) by transfer of hydrogen sulfide. In animals, methionine-derived homocysteine is used as sulfur source and its condensation product with serine (cystathionine) is converted to cysteine. Cysteine is metabolized to pyruvate in multiple routes. Methionine is an essential amino acid, which animals cannot synthesize. In bacteria and plants, methionine is synthesized from aspartate. S-Adenosylmethionine (SAM), synthesized from methionine and ATP, is a methyl group donor in many important transfer reactions including DNA methylation for regulation of gene expression. SAM may also be used to regenerate methionine in the methionine salvage pathway.

Methionine salvage pathway (module M00034, complete in this genome)
1) L-Methionine => S-Adenosyl-L-methionine. Orthophosphate + Diphosphate + S-Adenosyl-L-methionine <=> ATP + L-Methionine + H2O (R00177, EC 2.5.1.6). Catalysed by S-adenosylmethionine synthetase: mat2ab (129101228), mat2aa (129102287), mat2al (129102585), mat1a (129092220).
2) S-Adenosyl-L-methionine => S-Adenosylmethioninamine. S-Adenosyl-L-methionine + H+ <=> S-Adenosylmethioninamine + CO2 (R00178, EC 4.1.1.50). Catalysed by S-adenosylmethionine decarboxylase: amd1 (129106990).
3) S-Adenosylmethioninamine => 5'-Methylthioadenosine. S-Adenosylmethioninamine + Putrescine <=> 5'-Methylthioadenosine + Spermidine (R01920, EC 2.5.1.16). Catalysed by spermidine synthase: srm (129100116).
4) 5'-Methylthioadenosine => 5-Methylthio-D-ribose. Reaction R01401. No gene is listed for this step.
5) 5-Methylthio-D-ribose => S-Methyl-5-thio-D-ribose 1-phosphate. Reaction R04143. No gene is listed for this step.
Alternative to steps 4-5: 5'-Methylthioadenosine => S-Methyl-5-thio-D-ribose 1-phosphate. 5'-Methylthioadenosine + Orthophosphate <=> Adenine + S-Methyl-5-thio-D-ribose 1-phosphate (R01402, EC 2.4.2.28). Catalysed by 5'-methylthioadenosine phosphorylase: mtap (129095888); purine-nucleoside/S-methyl-5'-thioadenosine phosphorylase / adenosine deaminase: lacc1 (129104640).
6) S-Methyl-5-thio-D-ribose 1-phosphate <=> S-Methyl-5-thio-D-ribulose 1-phosphate (R04420, EC 5.3.1.23). Catalysed by methylthioribose-1-phosphate isomerase: mri1 (129096457).
7) S-Methyl-5-thio-D-ribulose 1-phosphate => 2,3-Diketo-5-methylthiopentyl-1-phosphate. S-Methyl-5-thio-D-ribulose 1-phosphate <=> 2,3-Diketo-5-methylthiopentyl-1-phosphate + H2O (R07392, EC 4.2.1.109). Catalysed by methylthioribulose-1-phosphate dehydratase: apip (129103944).
8) 2,3-Diketo-5-methylthiopentyl-1-phosphate => 2-Hydroxy-3-keto-5-methylthiopentenyl-1-phosphate. Reaction R07393. No gene is listed for this step.
9) 2-Hydroxy-3-keto-5-methylthiopentenyl-1-phosphate => 1,2-Dihydroxy-5-(methylthio)pent-1-en-3-one. Reaction R07394. No gene is listed for this step.
Alternative to steps 8-9: 2,3-Diketo-5-methylthiopentyl-1-phosphate => 1,2-Dihydroxy-5-(methylthio)pent-1-en-3-one. 2,3-Diketo-5-methylthiopentyl-1-phosphate + H2O <=> 1,2-Dihydroxy-5-(methylthio)pent-1-en-3-one + Orthophosphate (R07395, EC 3.1.3.77). Catalysed by enolase-phosphatase E1: enoph1 (129102610).
10) 1,2-Dihydroxy-5-(methylthio)pent-1-en-3-one => 4-Methylthio-2-oxobutanoic acid. 1,2-Dihydroxy-5-(methylthio)pent-1-en-3-one + Oxygen <=> 4-Methylthio-2-oxobutanoic acid + Formate (R07364, EC 1.13.11.54). Catalysed by 1,2-dihydroxy-3-keto-5-methylthiopentene dioxygenase: adi1 (129103231).
11) 4-Methylthio-2-oxobutanoic acid => L-Methionine. 4-Methylthio-2-oxobutanoic acid + L-Glutamate <=> L-Methionine + 2-Oxoglutarate (R07396, EC 2.6.1.5). Catalysed by tyrosine aminotransferase: tat (129108433).

Methionine degradation (module M00035, complete in this genome)
1) L-Methionine => S-Adenosyl-L-methionine. Reaction R00177 (mat2ab, mat2aa, mat2al, mat1a), as in step 1 of module M00034.
2) S-Adenosyl-L-methionine => S-Adenosyl-L-homocysteine. S-Adenosyl-L-methionine + DNA cytosine <=> S-Adenosyl-L-homocysteine + 5-Methylcytosine in DNA (R04858, EC 2.1.1.37). Catalysed by DNA (cytosine-5)-methyltransferase 1: dnmt1 (129097987); DNA (cytosine-5)-methyltransferase 3: 129107470, 129103798; DNA (cytosine-5)-methyltransferase 3B: 129099266, dnmt3ba (129100377), 129100411.
3) S-Adenosyl-L-homocysteine => L-Homocysteine. S-Adenosyl-L-homocysteine + H2O <=> Adenosine + L-Homocysteine (R00192, EC 3.13.2.1). Catalysed by adenosylhomocysteinase: ahcyl1 (129099628), 129105780, ahcy (129105960), ahcyl2b (129112263), 129107980.
4) L-Serine + L-Homocysteine => L-Cystathionine. L-Serine + L-Homocysteine <=> L-Cystathionine + H2O (R01290, EC 4.2.1.22). Catalysed by cystathionine beta-synthase: 129111678.

Further reactions
L-Cystathionine => L-Homocysteine. L-Cystathionine + H2O <=> L-Homocysteine + Ammonia + Pyruvate (R01286, EC 4.4.1.13). Catalysed by kynurenine---oxoglutarate transaminase / cysteine-S-conjugate beta-lyase / glutamine---phenylpyruvate transaminase: 129094573, 129102316, 129102317, 129102762.
L-Homocysteine => L-Methionine. 5-Methyltetrahydrofolate + L-Homocysteine <=> Tetrahydrofolate + L-Methionine (R00946, EC 2.1.1.13). Catalysed by 5-methyltetrahydrofolate--homocysteine methyltransferase: mtr (129093473).
L-Cystathionine <=> L-Cysteine. L-Cystathionine + H2O <=> L-Cysteine + Ammonia + 2-Oxobutanoate (R01001, EC 4.4.1.1). Catalysed by cystathionine gamma-lyase: cth (129094530).
4-Methylthio-2-oxobutanoic acid => L-Methionine. L-Methionine + H2O + Oxygen <=> 4-Methylthio-2-oxobutanoic acid + Ammonia + Hydrogen peroxide (R00648, EC 1.4.3.2). Catalysed by L-amino-acid oxidase: il4i1 (129094755), 129093284, 129093496.
S-Adenosyl-L-methionine => S-Adenosyl-L-homocysteine. S-Adenosyl-L-methionine + Glycine <=> S-Adenosyl-L-homocysteine + Sarcosine (R00367, EC 2.1.1.20). Catalysed by glycine N-methyltransferase: gnmt (129103685).
S-Adenosylmethioninamine => 5'-Methylthioadenosine. S-Adenosylmethioninamine + Spermidine <=> 5'-Methylthioadenosine + Spermine (R02869, EC 2.5.1.22). Catalysed by spermine synthase: 129113641.
1,2-Dihydroxy-5-(methylthio)pent-1-en-3-one => 3-(Methylthio)propanoate. 1,2-Dihydroxy-5-(methylthio)pent-1-en-3-one + Oxygen <=> 3-(Methylthio)propanoate + Formate + CO (R07363, EC 1.13.11.53). Catalysed by 1,2-dihydroxy-3-keto-5-methylthiopentene dioxygenase: adi1.
L-Homocysteine => L-Methionine. Betaine + L-Homocysteine <=> N,N-Dimethylglycine + L-Methionine (R02821, EC 2.1.1.5). Catalysed by betaine-homocysteine S-methyltransferase: 129100666, 129100667, 129100923, 129100924, 129102188.
L-Homocysteine => L-Methionine. S-Methyl-L-methionine + L-Homocysteine <=> 2 L-Methionine (R11063, EC 2.1.1.10). Catalysed by homocysteine S-methyltransferase: zgc:172121 (129095040).
2-Oxobutanoate <=> (S)-2-Aminobutanoate. (S)-2-Aminobutanoate + 2-Oxoglutarate <=> 2-Oxobutanoate + L-Glutamate (R10991, EC 2.6.1.42). Catalysed by branched-chain amino acid aminotransferase: bcat1 (129112543), bcat2 (129098069).
(S)-2-Aminobutanoate => gamma-L-Glutamyl-L-2-aminobutyrate. ATP + L-Glutamate + (S)-2-Aminobutanoate <=> ADP + Orthophosphate + gamma-L-Glutamyl-L-2-aminobutyrate (R10993, EC 6.3.2.2). Catalysed by glutamate---cysteine ligase catalytic subunit: gclc (129091954); glutamate---cysteine ligase regulatory subunit: gclm (129095069).
gamma-L-Glutamyl-L-2-aminobutyrate => Ophthalmate. ATP + gamma-L-Glutamyl-L-2-aminobutyrate + Glycine <=> ADP + Orthophosphate + Ophthalmate (R10994, EC 6.3.2.3). Catalysed by glutathione synthase: gss (129100263).
2-Oxobutanoate <=> (S)-2-Aminobutanoate. L-Alanine + 2-Oxobutanoate <=> Pyruvate + (S)-2-Aminobutanoate (R10992, EC 2.6.1.44). Catalysed by alanine-glyoxylate transaminase / (R)-3-amino-2-methylpropionate-pyruvate transaminase: 129102107, 129102201.
L-Cysteine <=> Pyruvate. L-Cysteine + H2O <=> Hydrogen sulfide + Pyruvate + Ammonia (R00782, EC 4.4.1.1, 4.4.1.13). Catalysed by kynurenine---oxoglutarate transaminase / cysteine-S-conjugate beta-lyase / glutamine---phenylpyruvate transaminase: 129094573, 129102316, 129102317, 129102762; cystathionine gamma-lyase: cth.
L-Cysteine => 3-Sulfino-L-alanine. L-Cysteine + Oxygen <=> 3-Sulfino-L-alanine (R00893, EC 1.13.11.20). Catalysed by cysteine dioxygenase: cdo1 (129101002).
3-Sulfino-L-alanine => 3-Sulfinylpyruvate. 3-Sulfino-L-alanine + 2-Oxoglutarate <=> 3-Sulfinylpyruvate + L-Glutamate (R02619, EC 2.6.1.1). Catalysed by aspartate aminotransferase, cytoplasmic: 129095311, got1l1 (129100747), got1 (129092096); aspartate aminotransferase, mitochondrial: got2b (129100269).
Mercaptopyruvate => 3-Mercaptolactate. 3-Mercaptolactate + NAD+ <=> Mercaptopyruvate + NADH + H+ (R03104, EC 1.1.1.27). Catalysed by L-lactate dehydrogenase: ldhba (129112297), 129107850, ldha (129107954).
Mercaptopyruvate => Pyruvate. Mercaptopyruvate + Thioredoxin <=> Hydrogen sulfide + Pyruvate + Thioredoxin disulfide (R03105, EC 2.8.1.2). Catalysed by thiosulfate/3-mercaptopyruvate sulfurtransferase: 129095381, 129098361, 129098362.
L-Cysteine <=> Mercaptopyruvate. L-Cysteine + 2-Oxoglutarate <=> Mercaptopyruvate + Glutamate (R00896, EC 2.6.1.1). Catalysed by aspartate aminotransferase, cytoplasmic: 129095311, got1l1, got1; aspartate aminotransferase, mitochondrial: got2b.
L-Cysteate <=> 3-Sulfopyruvate. L-Cysteate + 2-Oxoglutarate <=> 3-Sulfopyruvate + L-Glutamate (R02433, EC 2.6.1.1). Catalysed by aspartate aminotransferase, cytoplasmic: 129095311, got1l1, got1; aspartate aminotransferase, mitochondrial: got2b.
L-Cystine => Thiocysteine. L-Cystine + H2O <=> Pyruvate + Ammonia + Thiocysteine (R02408, EC 4.4.1.1, 4.4.1.13). Catalysed by kynurenine---oxoglutarate transaminase / cysteine-S-conjugate beta-lyase / glutamine---phenylpyruvate transaminase: 129094573, 129102316, 129102317, 129102762; cystathionine gamma-lyase: cth.
L-Serine => Dehydroalanine. L-Serine <=> Dehydroalanine + H2O (R00590, EC 4.3.1.17). Catalysed by L-serine/L-threonine ammonia-lyase: 129101703, sdsl (129103384).
O-Phospho-L-serine <=> 3-Phosphonooxypyruvate. O-Phospho-L-serine + 2-Oxoglutarate <=> 3-Phosphonooxypyruvate + L-Glutamate (R04173, EC 2.6.1.52). Catalysed by phosphoserine aminotransferase: psat1 (129101423).
3-Phosphonooxypyruvate <=> 3-Phospho-D-glycerate. 3-Phospho-D-glycerate + NAD+ <=> 3-Phosphonooxypyruvate + NADH + H+ (R01513, EC 1.1.1.95). Catalysed by D-3-phosphoglycerate dehydrogenase / 2-oxoglutarate reductase: phgdh (129104764).
(2R)-3-Sulfolactate <=> 3-Sulfopyruvate. (2R)-3-Sulfolactate + NAD+ <=> 3-Sulfopyruvate + NADH + H+ (R07136, EC 1.1.1.37). Catalysed by malate dehydrogenase: 129095653, mdh1ab (129092364); malate dehydrogenase: mdh2 (129109912).

Compounds on the reference map, across all species
S-Adenosyl-L-methionine; S-Adenosyl-L-homocysteine; Pyruvate; L-Alanine; L-Aspartate; Glutathione; Sulfate; L-Serine; L-Methionine; Sulfite; L-Cysteine; 2-Oxobutanoate; L-Homocysteine; 5'-Methylthioadenosine; 3-Phospho-D-glycerate; L-Homoserine; Hydrogen sulfide; Methanethiol; L-Aspartate 4-semialdehyde; L-Cystine; L-Cysteate; 3-Sulfino-L-alanine; D-Cysteine; Mercaptopyruvate; O-Acetyl-L-serine; O-Phospho-L-serine; O-Acetyl-L-homoserine; O-Succinyl-L-homoserine; S-Adenosylmethioninamine; 4-Methylthio-2-oxobutanoic acid; 1-Aminocyclopropane-1-carboxylate; L-Homocystine; Thiocysteine; Dehydroalanine; L-Cystathionine; (S)-2-Aminobutanoate; L-Methionine S-oxide; 4-Phospho-L-aspartate; 5-Methylthio-D-ribose; N-Formylmethionine; 3-Phosphonooxypyruvate; S-Inosyl-L-homocysteine; S-Ribosyl-L-homocysteine; S-Methyl-5-thio-D-ribose 1-phosphate; S-Methyl-5-thio-D-ribulose 1-phosphate; Nicotianamine; Aminoacyl-L-methionine; S-Glutathionyl-L-cysteine; 3-Sulfinylpyruvate; 3-Sulfopyruvate; 3-Mercaptolactate; S-Sulfo-L-cysteine; Ethylene; 3-(Methylthio)propanoate; Sulfur dioxide; 1-Deoxy-D-xylulose 5-phosphate; HSO3-; (S)-3-Sulfolactate; (2R)-3-Sulfolactate; 1,2-Dihydroxy-5-(methylthio)pent-1-en-3-one; 2,3-Diketo-5-methylthiopentyl-1-phosphate; 2-Hydroxy-3-keto-5-methylthiopentenyl-1-phosphate; N-Acyl-L-homoserine lactone; 5'-S-Methyl-5'-thioinosine; gamma-L-Glutamyl-L-2-aminobutyrate; Ophthalmate; S-Methyl-1-thio-D-xylulose 5-phosphate

Modules complete in this genome
Methionine degradation (M00035)
Methionine salvage pathway (M00034)
Cysteine biosynthesis, homocysteine + serine => cysteine (M00338)

Related pathways
Glycolysis / Gluconeogenesis; Alanine, aspartate and glutamate metabolism; Glycine, serine and threonine metabolism; Valine, leucine and isoleucine biosynthesis; Taurine and hypotaurine metabolism; Glutathione metabolism; Pyruvate metabolism; Propanoate metabolism; Pantothenate and CoA biosynthesis; Terpenoid backbone biosynthesis; Sulfur metabolism
